L-alanine degradation via dehydrogenase pathway in Mycobacterium simiae

Class: Amino-acid degradation. Proteins placed by automatic annotation (unreviewed entries).

Sub-pathway: NH(3) and pyruvate from L-alanine
Step 1 of 1: alanine dehydrogenase (EC 1.4.1.1). Genes: B5M45_22470 (A0A1X0XWS4), ald (F0Q45_06145, A0A5B1BUZ7)
  L-alanine + NAD(+) + H2O = pyruvate + NH4(+) + NADH + H(+) [RHEA:18405]
